Organism: Oryza brachyantha
Source: MapMan bin assignment (PLAZA 5.0)

Genes assigned to this bin (1):
- LOC102702859 (stromal processing peptidase, chloroplastic)

MapMan bin: Protein modification > targeting peptide maturation > plastid > stromal processing peptidase (SPP)
Identifier: 18.11.3.5
Parent bin: Protein modification > targeting peptide maturation > plastid
